A KEGG organism pathway
Organism: Lactobacillus xylocopicola (Prokaryotes > Bacteria > Bacilli > Lactobacillus)
Projected from a reference pathway through KEGG orthologs, so not all of it need apply to this organism.

Reaction sequence 1 (genes listed for only part of it)
Step 1: L-Aspartate => 4-Phospho-L-aspartate. ATP + L-Aspartate <=> ADP + 4-Phospho-L-aspartate (R00480, EC 2.7.2.4). Catalysed by aspartate kinase: KIM322_14530.
Step 2: 4-Phospho-L-aspartate => L-Aspartate 4-semialdehyde. L-Aspartate 4-semialdehyde + Orthophosphate + NADP+ <=> 4-Phospho-L-aspartate + NADPH + H+ (R02291, EC 1.2.1.11). Catalysed by aspartate-semialdehyde dehydrogenase: asd (KIM322_14460).
Step 3: L-Aspartate 4-semialdehyde => (2S,4S)-4-Hydroxy-2,3,4,5-tetrahydrodipicolinate. L-Aspartate 4-semialdehyde + Pyruvate <=> (2S,4S)-4-Hydroxy-2,3,4,5-tetrahydrodipicolinate + H2O (R10147, EC 4.3.3.7). Catalysed by 4-hydroxy-tetrahydrodipicolinate synthase: dapA (KIM322_14490).
Step 4: (2S,4S)-4-Hydroxy-2,3,4,5-tetrahydrodipicolinate => 2,3,4,5-Tetrahydrodipicolinate. 2,3,4,5-Tetrahydrodipicolinate + NAD+ + H2O <=> (2S,4S)-4-Hydroxy-2,3,4,5-tetrahydrodipicolinate + NADH + H+ (R04198, EC 1.17.1.8). Catalysed by 4-hydroxy-tetrahydrodipicolinate reductase: dapB (KIM322_14480). Alternatively: 2,3,4,5-Tetrahydrodipicolinate + NADP+ + H2O <=> (2S,4S)-4-Hydroxy-2,3,4,5-tetrahydrodipicolinate + NADPH + H+ (R04199, EC 1.17.1.8). Catalysed by 4-hydroxy-tetrahydrodipicolinate reductase: dapB.
Step 5: 2,3,4,5-Tetrahydrodipicolinate => N-Acetyl-L-2-amino-6-oxopimelate. Reaction R04364. No gene is listed for this step.
Step 6: N-Acetyl-L-2-amino-6-oxopimelate => N6-Acetyl-LL-2,6-diaminoheptanedioate. N6-Acetyl-LL-2,6-diaminoheptanedioate + 2-Oxoglutarate <=> N-Acetyl-L-2-amino-6-oxopimelate + L-Glutamate (R04467, EC 2.6.1.-). Catalysed by aminotransferase: araT (KIM322_03340), KIM322_08060, KIM322_14470.
Step 7: N6-Acetyl-LL-2,6-diaminoheptanedioate <=> LL-2,6-Diaminoheptanedioate. N6-Acetyl-LL-2,6-diaminoheptanedioate + H2O <=> Acetate + LL-2,6-Diaminoheptanedioate (R02733, EC 3.5.1.47). Catalysed by N-acetyldiaminopimelate deacetylase: KIM322_14500.
Step 8: LL-2,6-Diaminoheptanedioate <=> meso-2,6-Diaminoheptanedioate (R02735, EC 5.1.1.7). Catalysed by diaminopimelate epimerase: dapF (KIM322_14540).
Step 9: meso-2,6-Diaminoheptanedioate => L-Lysine. meso-2,6-Diaminoheptanedioate <=> L-Lysine + CO2 (R00451, EC 4.1.1.20). Catalysed by diaminopimelate decarboxylase: lysA (KIM322_14520).

Reaction sequence 2 (genes listed for only part of it)
Step 1: L-Aspartate => 4-Phospho-L-aspartate. Reaction R00480 (KIM322_14530), as in step 1 of reaction sequence 1.
Step 2: 4-Phospho-L-aspartate => L-Aspartate 4-semialdehyde. Reaction R02291 (asd), as in step 2 of reaction sequence 1.
Step 3: L-Aspartate 4-semialdehyde => (2S,4S)-4-Hydroxy-2,3,4,5-tetrahydrodipicolinate. Reaction R10147 (dapA), as in step 3 of reaction sequence 1.
Step 4: (2S,4S)-4-Hydroxy-2,3,4,5-tetrahydrodipicolinate => 2,3,4,5-Tetrahydrodipicolinate. Reaction R04198 (dapB), as in step 4 of reaction sequence 1. Alternatively: Reaction R04199 (dapB), as in step 4 of reaction sequence 1.
Step 5: 2,3,4,5-Tetrahydrodipicolinate => N-Succinyl-2-L-amino-6-oxoheptanedioate. Succinyl-CoA + 2,3,4,5-Tetrahydrodipicolinate + H2O <=> CoA + N-Succinyl-2-L-amino-6-oxoheptanedioate (R04365, EC 2.3.1.117). Catalysed by 2,3,4,5-tetrahydropyridine-2,6-dicarboxylate N-succinyltransferase: dapH (KIM322_14510).
Step 6: N-Succinyl-2-L-amino-6-oxoheptanedioate <=> N-Succinyl-LL-2,6-diaminoheptanedioate. Reaction R04475. No gene is listed for this step.
Step 7: N-Succinyl-LL-2,6-diaminoheptanedioate => LL-2,6-Diaminoheptanedioate. N-Succinyl-LL-2,6-diaminoheptanedioate + H2O <=> Succinate + LL-2,6-Diaminoheptanedioate (R02734, EC 3.5.1.18). Catalysed by succinyl-diaminopimelate desuccinylase: KIM322_13220.
Step 8: LL-2,6-Diaminoheptanedioate <=> meso-2,6-Diaminoheptanedioate. Reaction R02735 (dapF), as in step 8 of reaction sequence 1.
Step 9: meso-2,6-Diaminoheptanedioate => L-Lysine. Reaction R00451 (lysA), as in step 9 of reaction sequence 1.

Further reactions
  meso-2,6-Diaminoheptanedioate => UDP-N-acetylmuramoyl-L-alanyl-gamma-D-glutamyl-meso-2,6-diaminopimelate. ATP + UDP-N-acetylmuramoyl-L-alanyl-D-glutamate + meso-2,6-Diaminoheptanedioate <=> ADP + Orthophosphate + UDP-N-acetylmuramoyl-L-alanyl-gamma-D-glutamyl-meso-2,6-diaminopimelate (R02788, EC 6.3.2.13). Catalysed by UDP-N-acetylmuramoyl-L-alanyl-D-glutamate--2,6-diaminopimelate ligase: murE (KIM322_02260).
  UDP-N-acetylmuramoyl-L-alanyl-gamma-D-glutamyl-meso-2,6-diaminopimelate => UDP-N-acetylmuramoyl-L-alanyl-D-glutamyl-6-carboxy-L-lysyl-D-alanyl-D-alanine. ATP + UDP-N-acetylmuramoyl-L-alanyl-gamma-D-glutamyl-meso-2,6-diaminopimelate + D-Alanyl-D-alanine <=> ADP + Orthophosphate + UDP-N-acetylmuramoyl-L-alanyl-D-glutamyl-6-carboxy-L-lysyl-D-alanyl-D-alanine (R04617, EC 6.3.2.10). Catalysed by UDP-N-acetylmuramoyl-tripeptide--D-alanyl-D-alanine ligase: murF (KIM322_12050).

The pathway described above: Lysine biosynthesis - Lactobacillus xylocopicola
KEGG pathway lxo00300
Class: Metabolism > Amino acid metabolism
